Organism: Salvia bowleyana
Source: MapMan bin assignment (PLAZA 5.0)

Subgroup 1 (6):
SalBow1G2358, SalBow1G3071, SalBow1G6620, SalBow3G4415, SalBow4G1289, SalBow5G2665

MapMan bin: Protein modification > glycosylation > N-linked glycosylation > paucimannosidic N-glycan formation
Identifier: 18.1.1.7
Parent bin: Protein modification > glycosylation > N-linked glycosylation
Child terms with annotated genes: Protein modification > glycosylation > N-linked glycosylation > paucimannosidic N-glycan formation > beta-N-acetylhexosaminidase (HEXO) (6)
